A KEGG organism pathway
Organism: Petrocella atlantisensis (Prokaryotes > Bacteria > Clostridia > Petrocella)
The steps and any description are KEGG's general ones. This genome's genes are matched to them by orthology.

Interactions and regulation (reference wiring, genes placed by orthology):
* Key: -> activation, -| inhibition, => induced expression, =| repressed expression, --- binding, -+- dissociation, ..> indirect effect, -/- lost interaction, ... state change.
* Orthophosphate is linked to PATL70BA_2823 [phoR] (relation type not given)
* PATL70BA_2823 [phoR] -> phoP (phosphorylation)
* PATL70BA_2161 [vicK] -> walR (phosphorylation)
* the complex of cheA/PATL70BA_0676 [cheA]/PATL70BA_3079 [cheA] + PATL70BA_0233 [mcp]/PATL70BA_3081 [mcp] + PATL70BA_3080 [cheW] -> cheY group (cheY, PATL70BA_1547 [cheY], PATL70BA_3076 [cheY], PATL70BA_3086 [cheY]); cheB/PATL70BA_2452 [cheBR] (phosphorylation)
* cheB/PATL70BA_2452 [cheBR] -| PATL70BA_0233 [mcp]/PATL70BA_3081 [mcp] (demethylation)
* cheR/PATL70BA_2452 [cheBR] -> PATL70BA_0233 [mcp]/PATL70BA_3081 [mcp] (methylation)
* PATL70BA_3274 [arlS] -> ykoG (phosphorylation)
* PATL70BA_1749 [yesM]/PATL70BA_1961 [yesM]/PATL70BA_2943 [yesM] -> PATL70BA_0762 [yesN] group (PATL70BA_0762 [yesN], PATL70BA_1750 [yesN], PATL70BA_1772 [yesN], PATL70BA_1962 [yesN], PATL70BA_2556 [yesN], PATL70BA_2595 [yesN], PATL70BA_2602 [yesN], PATL70BA_2942 [yesN]) (phosphorylation)
* flgM -| sigD

Genes:
* maeB (PATL70BA_1617): NADP-dependent malic enzyme (conversion of malate into pyruvate, anabolic) [K00027; EC 1.1.1.38]
* cheR (PATL70BA_0275): methyl-accepting chemotaxis proteins (MCPs) methyltransferase [K00575; EC 2.1.1.80]
* cheR (PATL70BA_3082): Chemotaxis protein methyltransferase [K00575; EC 2.1.1.80]
* mnaA (PATL70BA_1988): UDP-N-acetylmannosamine 2-epimerase [K01791; EC 5.1.3.14]
* glnA (PATL70BA_0664): Glutamine synthetase [K01915; EC 6.3.1.2]
* glnA (PATL70BA_0666): glutamine synthetase [K01915; EC 6.3.1.2]
* pstS (PATL70BA_2817): Phosphate-binding protein PstS [K02040]
* PATL70BA_1409: Type II secretion system protein E [K02283; EC 7.4.2.8]
* PATL70BA_1674: Pilus assembly protein CpaF [K02283; EC 7.4.2.8]
* PATL70BA_1968: Pilus assembly protein [K02283; EC 7.4.2.8]
* dnaA (PATL70BA_1863): chromosomal replication initiator protein [K02313]
* flgM (PATL70BA_2627): negative regulator of flagellin synthesis FlgM [K02398]
* sigD (PATL70BA_0440): RNA polymerase sigma factor FliA [K02405]
* PATL70BA_1760: Flagellin [K02406]
* wecC (PATL70BA_1478): UDP-N-acetyl-D-mannosamine dehydrogenase [K02472; EC 1.1.1.336]
* ytxD (PATL70BA_0461): Uncharacterized 29.3 kDa protein in ccpA 3'region [K02556]
* rpoN (PATL70BA_0910): RNA polymerase sigma-54 factor [K03092]
* PATL70BA_0233: conserved protein of unknown function [K03406]
* PATL70BA_3081: Putative sensory transducer protein (modular protein) [K03406]
* cheA (PATL70BA_0445): chemotactic two-component sensor histidine kinase [K03407; EC 2.7.13.3]
* PATL70BA_0676: conserved membrane protein of unknown function [K03407; EC 2.7.13.3]
* PATL70BA_3079: Chemotaxis protein CheA [K03407; EC 2.7.13.3]
* PATL70BA_3080: Chemotaxis protein CheW [K03408]
* cheB (PATL70BA_0446): methyl-accepting chemotaxis proteins (MCP)-glutamate methylesterase [K03412; EC 3.1.1.61, 3.5.1.44]
* cheB (PATL70BA_3083): Chemotaxis response regulator protein-glutamate methylesterase 2 [K03412; EC 3.1.1.61, 3.5.1.44]
* cheY (PATL70BA_0456): regulator of chemotaxis and motility [K03413]
* cheY (PATL70BA_0677): Chemotaxis protein CheY [K03413]
* cheY (PATL70BA_0839): Chemotaxis protein CheY [K03413]
* PATL70BA_1547: conserved protein of unknown function [K03413]
* PATL70BA_3076: Response regulator [K03413]
* cheY (PATL70BA_3078): regulator of chemotaxis and motility [K03413]
* PATL70BA_3086: Response regulator [K03413]
* cheY (PATL70BA_3417): regulator of chemotaxis and motility [K03413]
* csrA (PATL70BA_2633): carbon storage regulator [K03563]
* glnK (PATL70BA_1830): nitrogen regulatory protein P-II 1 [K04751]
* htrB (PATL70BA_0951): Serine protease Do-like HtrB [K04771; EC 3.4.21.107]
* PATL70BA_2537: Peptidase M15 [K07260; EC 3.4.17.14]
* PATL70BA_2823: PAS domain-containing sensor histidine kinase [K07636; EC 2.7.13.3]
* PATL70BA_2161: conserved protein of unknown function [K07652; EC 2.7.13.3]
* phoP (PATL70BA_2822): Alkaline phosphatase synthesis transcriptional regulatory protein PhoP [K07658]
* walR (PATL70BA_2160): two-component response regulator [YycF] [K07668]
* PATL70BA_1749: Histidine kinase [K07718; EC 2.7.13.3]
* PATL70BA_1961: Histidine kinase [K07718; EC 2.7.13.3]
* PATL70BA_2943: Autolysis histidine kinase LytS [K07718; EC 2.7.13.3]
* PATL70BA_0762: DNA-binding response regulator [K07720]
* PATL70BA_1750: DNA-binding response regulator [K07720]
* PATL70BA_1772: conserved protein of unknown function [K07720]
* PATL70BA_1962: DNA-binding response regulator [K07720]
* PATL70BA_2556: conserved protein of unknown function [K07720]
* PATL70BA_2595: conserved protein of unknown function [K07720]
* PATL70BA_2602: conserved protein of unknown function [K07720]
* PATL70BA_2942: Two-component response regulator yesN [K07720]
* resD (PATL70BA_2362): Transcriptional regulatory protein ResD [K07775]
* resD (PATL70BA_2743): Transcriptional regulatory protein ResD [K07775]
* PATL70BA_1874: Histidine kinase [K07777; EC 2.7.13.3]
* PATL70BA_2262: conserved membrane protein of unknown function [K07793]
* PATL70BA_2995: Transporter [K07793]
* PATL70BA_2261: conserved membrane protein of unknown function [K07794]
* PATL70BA_2994: conserved membrane protein of unknown function [K07794]
* PATL70BA_2260: conserved exported protein of unknown function [K07795]
* PATL70BA_2947: Tricarboxylate transport protein TctC [K07795]
* PATL70BA_2993: conserved exported protein of unknown function [K07795]
* PATL70BA_2934: MFS transporter [K08177]
* PATL70BA_1647: conserved membrane protein of unknown function [K09696]
* natA (PATL70BA_1648): Na+ ABC efflux transporter (ATP-binding protein) [K09697; EC 7.2.2.4]
* PATL70BA_2252: Fatty acid desaturase [K10255; EC 1.14.19.23, 1.14.19.45]
* PATL70BA_2598: TRAP transporter small permease [K11689]
* PATL70BA_2599: conserved membrane protein of unknown function [K11690]
* PATL70BA_2452: Protein-glutamate methylesterase [K13924; EC 2.1.1.80, 3.1.1.61]
* PATL70BA_1918: conserved protein of unknown function [K18345; EC 2.7.13.3]
* PATL70BA_3274: conserved protein of unknown function [K18940; EC 2.7.13.3]
* ykoG (PATL70BA_3273): two-component response regulator [YkoH] [K18941]
* PATL70BA_2529: conserved protein of unknown function [K20974; EC 2.7.13.3]

This pathway is Two-component system - Petrocella atlantisensis.
KEGG pathway cbar02020
Class: Environmental Information Processing > Signal transduction

Two-component signal transduction systems enable bacteria to sense, respond, and adapt to changes in their environment or in their intracellular state. Each two-component system consists of a sensor protein-histidine kinase (HK) and a response regulator (RR). In the prototypical two-component pathway, the sensor HK phosphorylates its own conserved His residue in response to a signal(s) in the environment. Subsequently, the phosphoryl group of HK is transferred onto a specific Asp residue on the RR. The activated RR can then effect changes in cellular physiology, often by regulating gene expression. Two-component pathways thus often enable cells to sense and respond to stimuli by inducing changes in transcription.
